UMP biosynthesis via salvage pathway in Halarchaeum grantii

Class: Pyrimidine metabolism. Proteins placed by automatic annotation (unreviewed entries).

Sub-pathway: UMP from uracil
Step 1 of 1: uracil phosphoribosyltransferase (EC 2.4.2.9). Genes: upp (GCM10009037_18220, A0A830FAI0)
  UMP + diphosphate = 5-phospho-alpha-D-ribose 1-diphosphate + uracil [RHEA:13017]

Sub-pathway: UMP from uridine
Step 1 of 1: uridine/cytidine kinase (EC 2.7.1.48). Genes: GCM10009037_03840 (A0A830ERZ9)
  cytidine + ATP = CMP + ADP + H(+) [RHEA:24674]
  uridine + ATP = UMP + ADP + H(+) [RHEA:16825]
